Protein modification > phosphorylation > AGC protein kinase superfamily
Sequoiadendron giganteum, MapMan bin assignment (PLAZA 5.0)

Identifier: 18.4.6
Parent bin: Protein modification > phosphorylation
Child terms with annotated genes: Protein modification > phosphorylation > AGC protein kinase superfamily > protein kinase (MAST) (4); Protein modification > phosphorylation > AGC protein kinase superfamily > protein kinase (PDK) (1); Protein modification > phosphorylation > AGC protein kinase superfamily > protein kinase (AGC-VII/NDR) (3); Protein modification > phosphorylation > AGC protein kinase superfamily > protein kinase (AGC-VIII) (15)

Protein modification > phosphorylation > AGC protein kinase superfamily > protein kinase (MAST) (4):
SEGI_12756, SEGI_13010, SEGI_22108, SEGI_04396

Protein modification > phosphorylation > AGC protein kinase superfamily > protein kinase (PDK) (1):
SEGI_25768

Protein modification > phosphorylation > AGC protein kinase superfamily > protein kinase (AGC-VII/NDR) (3):
SEGI_22885, SEGI_29767, SEGI_36166

Protein modification > phosphorylation > AGC protein kinase superfamily > protein kinase (AGC-VIII) (15):
SEGI_16370, SEGI_23319, SEGI_28236, SEGI_22691, SEGI_11732, SEGI_05121, SEGI_35454, SEGI_25419, SEGI_07290, SEGI_30373, SEGI_04768, SEGI_24321, SEGI_10095, SEGI_02929, SEGI_21489
